MapMan bin: Cellular respiration > tricarboxylic acid cycle > aconitase
Species: Utricularia gibba
Database: MapMan bin assignment (PLAZA 5.0)
Identifier: 2.3.2
Parent bin: Cellular respiration > tricarboxylic acid cycle

Genes assigned to this bin (3):
- unitig_0.g747
- unitig_699.g19618
- unitig_85.g27306
